Succinyl-CoA degradation in Rhagologus leucostigma

Class: Ketone metabolism. Proteins placed by automatic annotation (unreviewed entries).

Sub-pathway: acetoacetyl-CoA from succinyl-CoA
Step 1 of 1: 3-oxoacid CoA-transferase (EC 2.8.3.5). Genes: Oxct1 (RHALEU_R01291, A0A7K8C7Q4)
  a 3-oxo acid + succinyl-CoA = a 3-oxoacyl-CoA + succinate [RHEA:24564]
  acetoacetate + succinyl-CoA = acetoacetyl-CoA + succinate [RHEA:25480]
